# Base excision repair - Theileria annulata
KEGG pathway tan03410
Organism: Theileria annulata (Eukaryotes > Protists > Alveolates > Apicomplexans)
Projected from a reference pathway through KEGG orthologs, so not all of it need apply to this organism.
Class: Genetic Information Processing > Replication and repair

Genes
- TA16100: 7,8 dihydro-8-oxoguanine DNA glycosylase, putative [K03660; EC 3.2.2.-, 4.2.99.18]
- TA05440: endonuclease III, putative [K10773; EC 3.2.2.-, 4.2.99.18]
- TA12830: uracil-DNA glycosylase, putative [K03648; EC 3.2.2.27]
- TA12590: apurinic/apyrimidinic endonuclease Apn1-like, putative [K10771; EC 3.1.11.2]
- TA20015: polynucleotide kinase 3'-phosphatase-like protein, putative [K08073; EC 3.1.3.32, 2.7.1.78]
- TA06290: DNA polymerase delta catalytic subunit (Pold1 homologue), putative [K02327; EC 2.7.7.7]
- TA13340: DNA polymerase delta small subunit, putative [K02328]
- TA09840: DNA polymerase epsilon (catalytic subunit), putative [K02324; EC 2.7.7.7]
- TA12265: SfiI-subtelomeric fragment related protein family member, putative [K02325; EC 2.7.7.7]
- TA12275: SfiI-subtelomeric fragment related protein family member, putative [K02325; EC 2.7.7.7]
- TA12280: hypothetical protein, conserved [K02325; EC 2.7.7.7]
- TA04590: proliferating cell nuclear antigen (PCNA) 1, putative [K04802]
- TA14075: proliferating cell nuclear antigen 2 (PCNA2), putative [K04802]
- TA18630: replication factor c-related protein, putative [K10754]
- TA04525: replication factor, putative [K10755]
- TA16350: replication factor C subunit (RPC2 homologue), putative [K10755]
- TA08130: replication factor C subunit, putative [K10756]
- TA17080: replication factor C subunit, putative [K10756]
- TA15785: 5'-3' exonuclease, putative [K04799; EC 3.1.-.-]
- TA05175: DNA ligase 1 (precursor), putative [K10747; EC 6.5.1.1, 6.5.1.6, 6.5.1.7]
